Organism: Saccharomonospora azurea NA-128. Proteins placed by automatic annotation (unreviewed entries).

Member: coproporphyrin ferrochelatase (EC 4.99.1.9). Genes: cpfC (SacazDRAFT_00880, H8GCZ1)
  Fe-coproporphyrin III + 2 H(+) = coproporphyrin III + Fe(2+) [RHEA:49572]

Pathway: protoheme biosynthesis (porphyrin-containing compound metabolism) in Saccharomonospora azurea NA-128.
